One subsystem of EMBL GEMs Thalassobius mediterraneus CECT 5383, a genome-scale metabolic model of Thalassobius mediterraneus CECT 5383: 107 reactions and 42 genes.
The model file names no subsystems; reactions are grouped by the subsystem or pathway that their identifiers have in BiGG, VMH, KEGG or MetaCyc, so a group may be only a fragment of its pathway.

reaction | equation | compartment | EC | gene rule | PMID
3-oxoacyl-[acyl-carrier-protein] reductase (n-C4:0) | Acetoacetyl-ACP + H+ + NADPH <=> (3R)-3-Hydroxyacyl-[acyl-carrier protein] + NADP+ | cytosol | 1.1.1.100 | WP_058317538.1 or WP_058318687.1 or WP_058318738.1 or WP_058318922.1 or WP_058319020.1 | -
3-hydroxyacyl-[acyl-carrier-protein] dehydratase (n-C4:0) | (3R)-3-Hydroxyacyl-[acyl-carrier protein] => But-2-enoyl-[acyl-carrier protein] + H2O | cytosol | 4.2.1.58 | WP_058318334.1 or WP_058319033.1 | -
Enoyl-[acyl-carrier-protein] reductase (NADH) (n-C4:0) | But-2-enoyl-[acyl-carrier protein] + H+ + NADH => Butyryl-ACP (n-C4:0ACP) + NAD+ | cytosol | 2.3.1.- | WP_058319742.1 | -
3-oxoacyl-[acyl-carrier-protein] synthase (n-C6:0) | Butyryl-ACP (n-C4:0ACP) + H+ + Malonyl-[acyl-carrier protein] => 3-Oxohexanoyl-[acyl-carrier protein] + Acyl carrier protein + CO2 | cytosol | 2.3.1.86 | WP_058317423.1 or WP_058317765.1 or WP_058318332.1 or WP_058318919.1 | -
3-oxoacyl-[acyl-carrier-protein] reductase (n-C6:0) | 3-Oxohexanoyl-[acyl-carrier protein] + H+ + NADPH <=> (R)-3-Hydroxyhexanoyl-[acyl-carrier protein] + NADP+ | cytosol | 2.3.1.86 | WP_058317538.1 or WP_058318687.1 or WP_058318738.1 or WP_058318922.1 or WP_058319020.1 | -
3-hydroxyacyl-[acyl-carrier-protein] dehydratase (n-C6:0) | (R)-3-Hydroxyhexanoyl-[acyl-carrier protein] => H2O + Trans-Hex-2-enoyl-[acyl-carrier protein] | cytosol | 4.2.1.59 | WP_058318334.1 or WP_058319033.1 | -
Enoyl-[acyl-carrier-protein] reductase (NADH) (n-C6:0) | H+ + NADH + Trans-Hex-2-enoyl-[acyl-carrier protein] => Hexanoyl-ACP (n-C6:0ACP) + NAD+ | cytosol | 2.3.1.- | WP_058319742.1 | -
3-oxoacyl-[acyl-carrier-protein] synthase (n-C8:0) | H+ + Hexanoyl-ACP (n-C6:0ACP) + Malonyl-[acyl-carrier protein] => 3-Oxooctanoyl-[acyl-carrier protein] + Acyl carrier protein + CO2 | cytosol | 2.3.1.86 | WP_058317423.1 or WP_058317765.1 or WP_058318332.1 or WP_058318919.1 | -
3-oxoacyl-[acyl-carrier-protein] reductase (n-C8:0) | 3-Oxooctanoyl-[acyl-carrier protein] + H+ + NADPH <=> (R)-3-Hydroxyoctanoyl-[acyl-carrier protein] + NADP+ | cytosol | 2.3.1.86 | WP_058317538.1 or WP_058318687.1 or WP_058318738.1 or WP_058318922.1 or WP_058319020.1 | -
3-hydroxyacyl-[acyl-carrier-protein] dehydratase (n-C8:0) | (R)-3-Hydroxyoctanoyl-[acyl-carrier protein] => H2O + Trans-Oct-2-enoyl-[acyl-carrier protein] | cytosol | 4.2.1.59 | WP_058318334.1 or WP_058319033.1 | -
Enoyl-[acyl-carrier-protein] reductase (NADH) (n-C8:0) | H+ + NADH + Trans-Oct-2-enoyl-[acyl-carrier protein] => NAD+ + Octanoyl-ACP (n-C8:0ACP) | cytosol | 2.3.1.- | WP_058319742.1 | -
3-oxoacyl-[acyl-carrier-protein] synthase (n-C10:0) | H+ + Malonyl-[acyl-carrier protein] + Octanoyl-ACP (n-C8:0ACP) => 3-Oxodecanoyl-[acyl-carrier protein] + Acyl carrier protein + CO2 | cytosol | 2.3.1.86 | WP_058317423.1 or WP_058317765.1 or WP_058318332.1 or WP_058318919.1 | -
3-oxoacyl-[acyl-carrier-protein] reductase (n-C10:0) | 3-Oxodecanoyl-[acyl-carrier protein] + H+ + NADPH <=> (R)-3-Hydroxydecanoyl-[acyl-carrier protein] + NADP+ | cytosol | 2.3.1.86 | WP_058317538.1 or WP_058318687.1 or WP_058318738.1 or WP_058318922.1 or WP_058319020.1 | -
3-hydroxyacyl-[acyl-carrier-protein] dehydratase (n-C10:0) | (R)-3-Hydroxydecanoyl-[acyl-carrier protein] => H2O + Trans-Dec-2-enoyl-[acyl-carrier protein] | cytosol | 4.2.1.59 | WP_058318334.1 or WP_058319033.1 | -
Enoyl-[acyl-carrier-protein] reductase (NADH) (n-C10:0) | H+ + NADH + Trans-Dec-2-enoyl-[acyl-carrier protein] => Decanoyl-ACP (n-C10:0ACP) + NAD+ | cytosol | 2.3.1.- | WP_058319742.1 | -
3-oxoacyl-[acyl-carrier-protein] synthase (n-C12:0) | Decanoyl-ACP (n-C10:0ACP) + H+ + Malonyl-[acyl-carrier protein] => 3-Oxododecanoyl-[acyl-carrier protein] + Acyl carrier protein + CO2 | cytosol | 2.3.1.86 | WP_058317423.1 or WP_058317765.1 or WP_058318332.1 or WP_058318919.1 | -
3-oxoacyl-[acyl-carrier-protein] reductase (n-C12:0) | 3-Oxododecanoyl-[acyl-carrier protein] + H+ + NADPH <=> (R)-3-Hydroxydodecanoyl-[acyl-carrier protein] + NADP+ | cytosol | 2.3.1.86 | WP_058317538.1 or WP_058318687.1 or WP_058318738.1 or WP_058318922.1 or WP_058319020.1 | -
3-hydroxyacyl-[acyl-carrier-protein] dehydratase (n-C12:0) | (R)-3-Hydroxydodecanoyl-[acyl-carrier protein] => H2O + Trans-Dodec-2-enoyl-[acyl-carrier protein] | cytosol | 4.2.1.59 | WP_058318334.1 or WP_058319033.1 | -
Enoyl-[acyl-carrier-protein] reductase (NADH) (n-C12:0) | H+ + NADH + Trans-Dodec-2-enoyl-[acyl-carrier protein] => Dodecanoyl-ACP (n-C12:0ACP) + NAD+ | cytosol | 2.3.1.- | WP_058319742.1 | -
3-oxoacyl-[acyl-carrier-protein] synthase (n-C14:0) | Dodecanoyl-ACP (n-C12:0ACP) + H+ + Malonyl-[acyl-carrier protein] => 3-Oxotetradecanoyl-[acyl-carrier protein] + Acyl carrier protein + CO2 | cytosol | 2.3.1.86 | WP_058317423.1 or WP_058317765.1 or WP_058318332.1 or WP_058318919.1 | -
3-oxoacyl-[acyl-carrier-protein] reductase (n-C14:0) | 3-Oxotetradecanoyl-[acyl-carrier protein] + H+ + NADPH <=> (R)-3-Hydroxytetradecanoyl-[acyl-carrier protein] + NADP+ | cytosol | 2.3.1.86 | WP_058317538.1 or WP_058318687.1 or WP_058318738.1 or WP_058318922.1 or WP_058319020.1 | -
3-hydroxyacyl-[acyl-carrier-protein] dehydratase (n-C14:0) | (R)-3-Hydroxytetradecanoyl-[acyl-carrier protein] => H2O + Trans-Tetradec-2-enoyl-[acyl-carrier protein] | cytosol | 4.2.1.59 | WP_058318334.1 or WP_058319033.1 | -
Enoyl-[acyl-carrier-protein] reductase (NADH) (n-C14:0) | H+ + NADH + Trans-Tetradec-2-enoyl-[acyl-carrier protein] => Myristoyl-ACP (n-C14:0ACP) + NAD+ | cytosol | 2.3.1.- | WP_058319742.1 | -
3-oxoacyl-[acyl-carrier-protein] synthase (n-C16:0) | H+ + Malonyl-[acyl-carrier protein] + Myristoyl-ACP (n-C14:0ACP) => 3-Oxohexadecanoyl-[acyl-carrier protein] + Acyl carrier protein + CO2 | cytosol | 2.3.1.86 | WP_058317423.1 or WP_058317765.1 or WP_058318332.1 or WP_058318919.1 | -
3-oxoacyl-[acyl-carrier-protein] reductase (n-C16:0) | 3-Oxohexadecanoyl-[acyl-carrier protein] + H+ + NADPH <=> R-3-hydroxypalmitoyl-[acyl-carrier protein] + NADP+ | cytosol | 2.3.1.86 | WP_058317538.1 or WP_058318687.1 or WP_058318738.1 or WP_058318922.1 or WP_058319020.1 | -
3-hydroxyacyl-[acyl-carrier-protein] dehydratase (n-C16:0) | R-3-hydroxypalmitoyl-[acyl-carrier protein] => H2O + Trans-Hexadec-2-enoyl-[acyl-carrier protein] | cytosol | 4.2.1.59 | WP_058318334.1 or WP_058319033.1 | -
Enoyl-[acyl-carrier-protein] reductase (NADH) (n-C16:0) | H+ + NADH + Trans-Hexadec-2-enoyl-[acyl-carrier protein] => NAD+ + Palmitoyl-ACP (n-C16:0ACP) | cytosol | 1.3.1.9 | WP_058319742.1 | -
3-oxoacyl-[acyl-carrier-protein] synthase (n-C18:0) | H+ + Malonyl-[acyl-carrier protein] + Palmitoyl-ACP (n-C16:0ACP) => 3-Oxooctadecanoyl-[acyl-carrier protein] + Acyl carrier protein + CO2 | cytosol | 2.3.1.41 | WP_058317423.1 or WP_058317765.1 or WP_058318332.1 or WP_058318919.1 | -
3-oxoacyl-[acyl-carrier-protein] reductase (n-C18:0) | 3-Oxooctadecanoyl-[acyl-carrier protein] + H+ + NADPH <=> (R)-3-Hydroxyoctadecanoyl-[acyl-carrier protein] + NADP+ | cytosol | 1.1.1.100 | WP_058317538.1 or WP_058318687.1 or WP_058318738.1 or WP_058318922.1 or WP_058319020.1 | -
3-hydroxyacyl-[acyl-carrier-protein] dehydratase (n-C18:0) | (R)-3-Hydroxyoctadecanoyl-[acyl-carrier protein] => H2O + Trans-octadec-2-enoyl-[acyl-carrier protein] | cytosol | 4.2.1.61 | WP_058318334.1 or WP_058319033.1 | -
Enoyl-[acyl-carrier-protein] reductase (NADH) (n-C18:0) | H+ + NADH + Trans-octadec-2-enoyl-[acyl-carrier protein] => NAD+ + Octadecanoyl-ACP (n-C18:0ACP) | cytosol | 1.3.1.9 | WP_058319742.1 | -
Acyl-[acyl-carrier-protein] synthetase (n-C14:0) | Acyl carrier protein + ATP + Tetradecanoate (n-C14:0) => AMP + Myristoyl-ACP (n-C14:0ACP) + Diphosphate | cytosol | 6.2.1.20 | WP_058318549.1 | -
Acyl-[acyl-carrier-protein] synthetase  (n-C14:1) | Acyl carrier protein + ATP + Tetradecenoate (n-C14:1) => AMP + Diphosphate + Cis-tetradec-7-enoyl-[acyl-carrier protein] (n-C14:1) | cytosol | 6.2.1.20 | WP_058318549.1 | -
3-oxoacyl-[acyl-carrier-protein] synthase (n-C16:1) | H+ + Malonyl-[acyl-carrier protein] + Cis-tetradec-7-enoyl-[acyl-carrier protein] (n-C14:1) => 3-oxo-cis-palm-9-eoyl-[acyl-carrier protein] + Acyl carrier protein + CO2 | cytosol | 2.3.1.41 | WP_058317423.1 or WP_058317765.1 or WP_058318332.1 or WP_058318919.1 | -
3-oxoacyl-[acyl-carrier-protein] reductase (n-C16:1) | 3-oxo-cis-palm-9-eoyl-[acyl-carrier protein] + H+ + NADPH => (R)-3-hydroxy-cis-palm-9-eoyl-[acyl-carrier protein] + NADP+ | cytosol | 1.1.1.100 | WP_058317538.1 or WP_058318687.1 or WP_058318738.1 or WP_058318922.1 or WP_058319020.1 | -
3-hydroxyacyl-[acyl-carrier-protein] dehydratase (n-C16:1) | (R)-3-hydroxy-cis-palm-9-eoyl-[acyl-carrier protein] => H2O + Trans-3-cis-9-palmitoleoyl-[acyl-carrier protein] | cytosol | 4.2.1.61 | WP_058318334.1 or WP_058319033.1 | -
Enoyl-[acyl-carrier-protein] reductase (NADH) (n-C16:1) | H+ + NADH + Trans-3-cis-9-palmitoleoyl-[acyl-carrier protein] => Cis-hexadec-9-enoyl-[acyl-carrier protein] (n-C16:1) + NAD+ | cytosol | 1.3.1.9 | WP_058319742.1 | -
3-oxoacyl-[acyl-carrier-protein] synthase (n-C18:1) | H+ + Cis-hexadec-9-enoyl-[acyl-carrier protein] (n-C16:1) + Malonyl-[acyl-carrier protein] => 3-oxo-cis-vacc-11-enoyl-[acyl-carrier protein] + Acyl carrier protein + CO2 | cytosol | 2.3.1.179 | WP_058317423.1 or WP_058317765.1 or WP_058318332.1 or WP_058318919.1 | -
3-oxoacyl-[acyl-carrier-protein] reductase (n-C18:1) | 3-oxo-cis-vacc-11-enoyl-[acyl-carrier protein] + H+ + NADPH => (R)-3-hydroxy-cis-vacc-11-enoyl-[acyl-carrier protein] + NADP+ | cytosol | 1.1.1.100 | WP_058317538.1 or WP_058318687.1 or WP_058318738.1 or WP_058318922.1 or WP_058319020.1 | -
3-hydroxyacyl-[acyl-carrier-protein] dehydratase (n-C18:1) | (R)-3-hydroxy-cis-vacc-11-enoyl-[acyl-carrier protein] => H2O + Trans-3-cis-11-vacceoyl-[acyl-carrier protein] | cytosol | 4.2.1.61 | WP_058318334.1 or WP_058319033.1 | -
Enoyl-[acyl-carrier-protein] reductase (NADH) (n-C18:1) | H+ + NADH + Trans-3-cis-11-vacceoyl-[acyl-carrier protein] => NAD+ + Cis-octadec-11-enoyl-[acyl-carrier protein] (n-C18:1) | cytosol | 1.3.1.9 | WP_058319742.1 | -
Acyl-[acyl-carrier-protein] synthetase  (n-C16:0) | Acyl carrier protein + ATP + Hexadecanoate (n-C16:0) => AMP + Palmitoyl-ACP (n-C16:0ACP) + Diphosphate | cytosol | 6.2.1.20 | WP_058318549.1 | -
Acyl-[acyl-carrier-protein] synthetase  (n-C16:1) | Acyl carrier protein + ATP + Hexadecenoate (n-C16:1) => AMP + Cis-hexadec-9-enoyl-[acyl-carrier protein] (n-C16:1) + Diphosphate | cytosol | - | WP_058318549.1 | -
Acyl-[acyl-carrier-protein] synthetase  (n-C18:1) | Acyl carrier protein + ATP + Octadecenoate (n-C18:1) => AMP + Cis-octadec-11-enoyl-[acyl-carrier protein] (n-C18:1) + Diphosphate | cytosol | - | WP_058318549.1 | -
Acyl-[acyl-carrier-protein] synthetase  (n-C18:0) | Acyl carrier protein + ATP + Octadecanoate (n-C18:0) => AMP + Octadecanoyl-ACP (n-C18:0ACP) + Diphosphate | cytosol | 6.2.1.20 | WP_058318549.1 | -
Acyl-[acyl-carrier-protein] synthetase  (n-C12:0) | Acyl carrier protein + ATP + Dodecanoate (n-C12:0) => AMP + Dodecanoyl-ACP (n-C12:0ACP) + Diphosphate | cytosol | 6.2.1. | WP_058318549.1 | -
Acyl-[acyl-carrier-protein] synthetase  (n-C10:0) | Acyl carrier protein + ATP + Decanoate (n-C10:0) => AMP + Decanoyl-ACP (n-C10:0ACP) + Diphosphate | cytosol | 6.2.1.20 | WP_058318549.1 | -
Acyl-[acyl-carrier-protein] synthetase  (n-C8:0) | Acyl carrier protein + ATP + Octanoate (n-C8:0) => AMP + Octanoyl-ACP (n-C8:0ACP) + Diphosphate | cytosol | 6.2.1. | WP_058318549.1 | -
Trans-2-decenoyl-ACP isomerase | Trans-Dec-2-enoyl-[acyl-carrier protein] <=> Cis-dec-3-enoyl-[acyl-carrier protein] (n-C10:1) | cytosol | - | WP_058318334.1 or WP_058319033.1 | -
3-oxoacyl-[acyl-carrier-protein] synthase (n-C12:1) | Cis-dec-3-enoyl-[acyl-carrier protein] (n-C10:1) + H+ + Malonyl-[acyl-carrier protein] => 3-oxo-cis-dodec-5-enoyl-[acyl-carrier protein] + Acyl carrier protein + CO2 | cytosol | 2.3.1.41 | WP_058317423.1 or WP_058317765.1 or WP_058318332.1 or WP_058318919.1 | -
3-oxoacyl-[acyl-carrier-protein] reductase (n-C12:1) | 3-oxo-cis-dodec-5-enoyl-[acyl-carrier protein] + H+ + NADPH => (R)-3-hydroxy-cis-dodec-5-enoyl-[acyl-carrier protein] + NADP+ | cytosol | 1.1.1.100 | WP_058317538.1 or WP_058318687.1 or WP_058318738.1 or WP_058318922.1 or WP_058319020.1 | -
3-hydroxyacyl-[acyl-carrier-protein] dehydratase (n-C12:1) | (R)-3-hydroxy-cis-dodec-5-enoyl-[acyl-carrier protein] => H2O + Trans-3-cis-5-dodecenoyl-[acyl-carrier protein] | cytosol | 4.2.1.61 | WP_058318334.1 or WP_058319033.1 | -
Enoyl-[acyl-carrier-protein] reductase (NADH) (n-C12:1) | H+ + NADH + Trans-3-cis-5-dodecenoyl-[acyl-carrier protein] => Cis-dodec-5-enoyl-[acyl-carrier protein] (n-C12:1) + NAD+ | cytosol | 1.3.1.9 | WP_058319742.1 | -
3-oxoacyl-[acyl-carrier-protein] synthase (n-C14:1) | Cis-dodec-5-enoyl-[acyl-carrier protein] (n-C12:1) + H+ + Malonyl-[acyl-carrier protein] => 3-oxo-cis-myristol-7-eoyl-[acyl-carrier protein] + Acyl carrier protein + CO2 | cytosol | 2.3.1.41 | WP_058317423.1 or WP_058317765.1 or WP_058318332.1 or WP_058318919.1 | -
3-oxoacyl-[acyl-carrier-protein] reductase (n-C14:1) | 3-oxo-cis-myristol-7-eoyl-[acyl-carrier protein] + H+ + NADPH => (R)-3-hydroxy-cis-myristol-7-eoyl-[acyl-carrier protein] + NADP+ | cytosol | 1.1.1.100 | WP_058317538.1 or WP_058318687.1 or WP_058318738.1 or WP_058318922.1 or WP_058319020.1 | -
3-hydroxyacyl-[acyl-carrier-protein] dehydratase (n-C14:1) | (R)-3-hydroxy-cis-myristol-7-eoyl-[acyl-carrier protein] => H2O + Trans-3-cis-7-myristoleoyl-[acyl-carrier protein] | cytosol | 4.2.1.61 | WP_058318334.1 or WP_058319033.1 | -
Enoyl-[acyl-carrier-protein] reductase (NADH) (n-C14:1) | H+ + NADH + Trans-3-cis-7-myristoleoyl-[acyl-carrier protein] => NAD+ + Cis-tetradec-7-enoyl-[acyl-carrier protein] (n-C14:1) | cytosol | 1.3.1.9 | WP_058319742.1 | -
D-alanine-D-alanine ligase (reversible) | 2 D-Alanine + ATP <=> ADP + D-Alanyl-D-alanine + H+ + Phosphate | cytosol | 6.3.2.4 | WP_058319754.1 | -
UDP-N-acetylmuramoyl-L-alanyl-D-glutamyl-meso-2,6-diaminopimeloyl-D-alanyl-D-alanine synthetase | D-Alanyl-D-alanine + ATP + UDP-N-acetylmuramoyl-L-alanyl-D-gamma-glutamyl-meso-2,6-diaminopimelate => ADP + H+ + Phosphate + UDP-N-acetylmuramoyl-L-alanyl-D-glutamyl-meso-2,6-diaminopimeloyl-D-alanyl-D-alanine | cytosol | 6.3.2.10 | WP_058319766.1 | -
Phospho-N-acetylmuramoyl-pentapeptide-transferase (meso-2,6-diaminopimelate) | Undecaprenyl phosphate + UDP-N-acetylmuramoyl-L-alanyl-D-glutamyl-meso-2,6-diaminopimeloyl-D-alanyl-D-alanine => Undecaprenyl-diphospho-N-acetylmuramoyl-L-alanyl-D-glutamyl-meso-2,6-diaminopimeloyl-D-alanyl-D-alanine + UMP | cytosol | 2.7.8.13 | WP_058319765.1 | -
UDP-N-acetylglucosamine-N-acetylmuramyl-(pentapeptide)pyrophosphoryl-undecaprenol N-acetylglucosamine transferase | UDP-N-acetyl-D-glucosamine + Undecaprenyl-diphospho-N-acetylmuramoyl-L-alanyl-D-glutamyl-meso-2,6-diaminopimeloyl-D-alanyl-D-alanine => H+ + Undecaprenyl-diphospho-N-acetylmuramoyl-(N-acetylglucosamine)-L-ala-D-glu-meso-2,6-diaminopimeloyl-D-ala-D-ala + UDP | cytosol | 2.4.1.227 | WP_058319759.1 | -
Fatty-acid-CoA ligase (decanoate transport via vectoral Co-A coupling) | ATP [cytosol] + CoA [cytosol] + Decanoate (n-C10:0) [periplasm] + H+ [periplasm] => AMP [cytosol] + Decanoyl-CoA (n-C10:0CoA) [cytosol] + H+ [cytosol] + Diphosphate [cytosol] | several | - | WP_058318221.1 or WP_058318536.1 or WP_058318819.1 or WP_058319343.1 | -
Fatty-acid-CoA thioesterase (decanoate) | Decanoyl-CoA (n-C10:0CoA) + H2O => CoA + Decanoate (n-C10:0) + H+ | cytosol | 3.1.2.2 | WP_058319295.1 | -
Fatty-acid-CoA ligase (dodecanoate transport via vectoral Co-A coupling) | ATP [cytosol] + CoA [cytosol] + Dodecanoate (n-C12:0) [periplasm] + H+ [periplasm] => AMP [cytosol] + Dodecanoyl-CoA (n-C12:0CoA) [cytosol] + H+ [cytosol] + Diphosphate [cytosol] | several | - | WP_058318221.1 or WP_058318536.1 or WP_058318819.1 or WP_058319343.1 | -
Fatty-acid-CoA thioesterase (dodecanoate) | Dodecanoyl-CoA (n-C12:0CoA) + H2O => CoA + Dodecanoate (n-C12:0) + H+ | cytosol | 3.1.2.2 | WP_058319295.1 | -
Fatty-acid-CoA ligase (tetradecanoate transport via vectoral Co-A coupling) | ATP [cytosol] + CoA [cytosol] + H+ [periplasm] + Tetradecanoate (n-C14:0) [periplasm] => AMP [cytosol] + H+ [cytosol] + Diphosphate [cytosol] + Tetradecanoyl-CoA (n-C14:0CoA) [cytosol] | several | - | WP_058318221.1 or WP_058318536.1 or WP_058318819.1 or WP_058319343.1 | -
Fatty-acid-CoA thioesterase (tetradecanoate) | H2O + Tetradecanoyl-CoA (n-C14:0CoA) => CoA + H+ + Tetradecanoate (n-C14:0) | cytosol | 3.1.2.2 | WP_058319295.1 | -
Fatty-acid-CoA ligase (tetradecenoate transport via vectoral Co-A coupling) | ATP [cytosol] + CoA [cytosol] + H+ [periplasm] + Tetradecenoate (n-C14:1) [periplasm] => AMP [cytosol] + H+ [cytosol] + Diphosphate [cytosol] + Tetradecenoyl-CoA (n-C14:1CoA) [cytosol] | several | - | WP_058318221.1 or WP_058318536.1 or WP_058319343.1 | -
Fatty-acid-CoA thioesterase (tetradecenoate) | H2O + Tetradecenoyl-CoA (n-C14:1CoA) => CoA + H+ + Tetradecenoate (n-C14:1) | cytosol | - | WP_058319295.1 | -
Fatty-acid-CoA ligase (hexadecanoate transport via vectoral Co-A coupling) | ATP [cytosol] + CoA [cytosol] + H+ [periplasm] + Hexadecanoate (n-C16:0) [periplasm] => AMP [cytosol] + H+ [cytosol] + Palmitoyl-CoA (n-C16:0CoA) [cytosol] + Diphosphate [cytosol] | several | - | WP_058318221.1 or WP_058318536.1 or WP_058318819.1 or WP_058319343.1 | -
Fatty-acid-CoA thioesterase (hexadecanoate) | H2O + Palmitoyl-CoA (n-C16:0CoA) => CoA + H+ + Hexadecanoate (n-C16:0) | cytosol | 3.1.2.22 | WP_058319295.1 | -
Fatty-acid-CoA ligase (hexadecenoate transport via vectoral Co-A coupling) | ATP [cytosol] + CoA [cytosol] + H+ [periplasm] + Hexadecenoate (n-C16:1) [periplasm] => AMP [cytosol] + H+ [cytosol] + Hexadecenoyl-CoA (n-C16:1CoA) [cytosol] + Diphosphate [cytosol] | several | - | WP_058318221.1 or WP_058318536.1 or WP_058319343.1 | -
Fatty-acid-CoA thioesterase (hexadecenoate) | H2O + Hexadecenoyl-CoA (n-C16:1CoA) => CoA + H+ + Hexadecenoate (n-C16:1) | cytosol | - | WP_058319295.1 | -
Fatty-acid-CoA ligase (octadecanoate transport via vectoral Co-A coupling) | ATP [cytosol] + CoA [cytosol] + H+ [periplasm] + Octadecanoate (n-C18:0) [periplasm] => AMP [cytosol] + H+ [cytosol] + Diphosphate [cytosol] + Stearoyl-CoA (n-C18:0CoA) [cytosol] | several | - | WP_058318221.1 or WP_058318536.1 or WP_058319343.1 | -
Fatty-acid-CoA thioesterase (octadecanoate) | H2O + Stearoyl-CoA (n-C18:0CoA) => CoA + H+ + Octadecanoate (n-C18:0) | cytosol | 3.1.2.2 | WP_058319295.1 | -
Fatty-acid-CoA ligase (octadecenoate transport via vectoral Co-A coupling) | ATP [cytosol] + CoA [cytosol] + H+ [periplasm] + Octadecenoate (n-C18:1) [periplasm] => AMP [cytosol] + H+ [cytosol] + Octadecenoyl-CoA (n-C18:1CoA) [cytosol] + Diphosphate [cytosol] | several | - | WP_058318221.1 or WP_058318536.1 or WP_058319343.1 | -
Fatty-acid-CoA thioesterase (octadecenoate) | H2O + Octadecenoyl-CoA (n-C18:1CoA) => CoA + H+ + Octadecenoate (n-C18:1) | cytosol | - | WP_058319295.1 | -
Fatty-acid-CoA ligase (hexanoate transport via vectoral Co-A coupling) | ATP [cytosol] + CoA [cytosol] + H+ [periplasm] + Hexanoate (n-C6:0) [periplasm] => AMP [cytosol] + H+ [cytosol] + Hexanoyl-CoA (n-C6:0CoA) [cytosol] + Diphosphate [cytosol] | several | - | WP_058318221.1 or WP_058318536.1 or WP_058318819.1 or WP_058319343.1 | -
Fatty-acid-CoA thioesterase (hexanoate) | H2O + Hexanoyl-CoA (n-C6:0CoA) => CoA + H+ + Hexanoate (n-C6:0) | cytosol | - | WP_058319295.1 | -
Fatty-acid-CoA ligase (octanoate transport via vectoral Co-A coupling) | ATP [cytosol] + CoA [cytosol] + H+ [periplasm] + Octanoate (n-C8:0) [periplasm] => AMP [cytosol] + H+ [cytosol] + Octanoyl-CoA (n-C8:0CoA) [cytosol] + Diphosphate [cytosol] | several | - | WP_058318221.1 or WP_058318536.1 or WP_058318819.1 or WP_058319343.1 | -
Fatty-acid-CoA thioesterase (octanoate) | H2O + Octanoyl-CoA (n-C8:0CoA) => CoA + H+ + Octanoate (n-C8:0) | cytosol | - | WP_058319295.1 | -
Glucosamine-1-phosphate N-acetyltransferase | Acetyl-CoA + D-Glucosamine 1-phosphate => N-Acetyl-D-glucosamine 1-phosphate + CoA + H+ | cytosol | 2.3.1.157 | WP_058319708.1 | -
UDP-N-acetylglucosamine diphosphorylase | N-Acetyl-D-glucosamine 1-phosphate + H+ + UTP => Diphosphate + UDP-N-acetyl-D-glucosamine | cytosol | 2.7.7.23 | WP_058319708.1 | -
UDP-N-acetylglucosamine 1-carboxyvinyltransferase | Phosphoenolpyruvate + UDP-N-acetyl-D-glucosamine => Phosphate + UDP-N-acetyl-3-O-(1-carboxyvinyl)-D-glucosamine | cytosol | 2.5.1.7 | WP_058318824.1 | -
UDP-N-acetylenolpyruvoylglucosamine reductase | H+ + NADPH + UDP-N-acetyl-3-O-(1-carboxyvinyl)-D-glucosamine => NADP+ + UDP-N-acetylmuramate | cytosol | 1.3.1.98 | WP_058319755.1 | -
UDP-N-acetylmuramoyl-L-alanine synthetase | L-Alanine + ATP + UDP-N-acetylmuramate => ADP + H+ + Phosphate + UDP-N-acetylmuramoyl-L-alanine | cytosol | 6.3.2.8 | WP_058319758.1 | -
UDP-N-acetylmuramoyl-L-alanyl-D-glutamate synthetase | ATP + D-Glutamate + UDP-N-acetylmuramoyl-L-alanine => ADP + H+ + Phosphate + UDP-N-acetylmuramoyl-L-alanyl-D-glutamate | cytosol | 6.3.2.9 | WP_058319764.1 | -
UDP-N-acetylmuramoyl-L-alanyl-D-glutamyl-meso-2,6-diaminopimelate synthetase | Meso-2,6-Diaminoheptanedioate + ATP + UDP-N-acetylmuramoyl-L-alanyl-D-glutamate => ADP + H+ + Phosphate + UDP-N-acetylmuramoyl-L-alanyl-D-gamma-glutamyl-meso-2,6-diaminopimelate | cytosol | 6.3.2.13 | WP_058319767.1 | -
Alpha-D-glucose cytidylyltransferase | CTP + D-Glucose 1-phosphate + H+ <=> Diphosphate + CDP-glucose | cytosol | 2.7.7.33 | - | -
CDP glucose 4 6 dehydratase | CDP-glucose => H2O + CDP-4-dehydro-6-deoxy-D-glucose | cytosol | 4.2.1.45 | - | -
CDP 4 dehydro 6 deoxyglucose reductase | H+ + NADH + CDP-4-dehydro-6-deoxy-D-glucose => H2O + NAD+ + CDP-4-dehydro-3-6-dideoxy-D-glucose | cytosol | - | - | -
CDP abequose synthase | H+ + NADH + CDP-4-dehydro-3-6-dideoxy-D-glucose => NAD+ + CDP-abequose | cytosol | - | - | -
Glucose-1-phosphate thymidylyltransferase | DTTP + D-Glucose 1-phosphate + H+ => DTDPglucose + Diphosphate | cytosol | 2.7.7.24 | WP_058319096.1 | -
DTDPglucose 4,6-dehydratase | DTDPglucose => DTDP-4-dehydro-6-deoxy-D-glucose + H2O | cytosol | 4.2.1.46 | WP_058319094.1 | -
DTDP-4-dehydrorhamnose 3,5-epimerase | DTDP-4-dehydro-6-deoxy-D-glucose => DTDP-4-dehydro-6-deoxy-L-mannose | cytosol | 5.1.3.13 | WP_058319093.1 | -
DTDP-4-dehydrorhamnose reductase | DTDP-4-dehydro-6-deoxy-L-mannose + H+ + NADPH => DTDP-L-rhamnose + NADP+ | cytosol | 1.1.1.133 | WP_058319095.1 | -
UTP-glucose-1-phosphate uridylyltransferase (irreversible) | D-Glucose 1-phosphate + H+ + UTP => Diphosphate + UDPglucose | cytosol | 2.7.7.9 | WP_058318442.1 | -
UDPglucose 6-dehydrogenase | H2O + 2 NAD+ + UDPglucose => 3 H+ + 2 NADH + UDP-D-glucuronate | cytosol | 1.1.1.22 | WP_082645420.1 or WP_082645451.1 | -
Glutamine-fructose-6-phosphate transaminase | D-Fructose 6-phosphate + L-Glutamine => D-Glucosamine 6-phosphate + L-Glutamate | cytosol | 2.6.1.16 | WP_058319709.1 | -
Phosphoglucosamine mutase | D-Glucosamine 1-phosphate <=> D-Glucosamine 6-phosphate | cytosol | 5.4.2.10 | WP_076400123.1 | -
Glutamate racemase | D-Glutamate <=> L-Glutamate | cytosol | 5.1.1.3 | WP_058317590.1 | -
Myo-inositol 1-phosphatase | H2O + 1D-myo-Inositol 1-phosphate => Myo-Inositol + Phosphate | cytosol | 3.1.3.25 | WP_058318066.1 or WP_058318755.1 | -
O-antigen Acetyl-Transferase | Acetyl-CoA + Undecaprenyl diphosphate galactose-rhamnose-mannose-abequose => CoA + Undecaprenyl diphosphate galactose-rhamnose-mannose-abequose-acetyl | cytosol | - | - | -
Undecaprenyl-diphosphatase | H2O + Undecaprenyl diphosphate => H+ + Phosphate + Undecaprenyl phosphate | cytosol | - | WP_058319147.1 | -
Undecaprenyl-diphosphatase (periplasm) | H2O + Undecaprenyl diphosphate => H+ + Phosphate + Undecaprenyl phosphate | extracellular space | - | WP_058319147.1 | -
GDP-mannose phyrophosphatase | GDP-D-mannose + H2O => GMP + 2 H+ + D-Mannose 1-phosphate | cytosol | 3.6.1.21 | - | -
Mannose-1-phosphate guanylyltransferase (GDP) | GDP + H+ + D-Mannose 1-phosphate => GDP-D-mannose + Phosphate | cytosol | 2.7.7.22 | WP_058318889.1 | -

Subsystem: Cell Envelope Biosynthesis